Vesicle trafficking > post-Golgi trafficking > target membrane fusion > regulation > regulatory protein (TMS)
Aegilops tauschii, MapMan bin assignment (PLAZA 5.0)

Identifier: 22.3.5.2.3
Parent bin: Vesicle trafficking > post-Golgi trafficking > target membrane fusion > regulation

Genes assigned to this bin (4):
- AET2Gv20158200
- AET2Gv20897700
- AET3Gv20231700
- AET6Gv20666400
